Organism: Chitinophaga fulva. Proteins placed by automatic annotation (unreviewed entries).

Sub-pathway: 7,8-diaminononanoate from 8-amino-7-oxononanoate (SAM route)
Step 1 of 1: adenosylmethionine--8-amino-7-oxononanoate transaminase (EC 2.6.1.62). Genes: bioA (HHL17_12430, A0A848GLZ5)
  (8S)-8-amino-7-oxononanoate + S-adenosyl-L-methionine = S-adenosyl-4-methylsulfanyl-2-oxobutanoate + (7R,8S)-7,8-diammoniononanoate [RHEA:16861]

Sub-pathway: biotin from 7,8-diaminononanoate
Step 1 of 2: dethiobiotin synthase (EC 6.3.3.3). Genes: bioD (HHL17_17680, A0A848GTC3)
  (7R,8S)-7,8-diammoniononanoate + CO2 + ATP = (4R,5S)-dethiobiotin + ADP + phosphate + 3 H(+) [RHEA:15805]
  (7R,8S)-8-amino-7-(carboxyamino)nonanoate + ATP = (4R,5S)-dethiobiotin + ADP + phosphate + H(+) [RHEA:63684]
Step 2 of 2: biotin synthase (EC 2.8.1.6). Genes: bioB (HHL17_21525, A0A848GN07)
  (4R,5S)-dethiobiotin + (sulfur carrier)-SH + 2 reduced [2Fe-2S]-[ferredoxin] + 2 S-adenosyl-L-methionine = (sulfur carrier)-H + biotin + 2 5'-deoxyadenosine + 2 L-methionine + 2 oxidized [2Fe-2S]-[ferredoxin] [RHEA:22060]

Pathway: biotin biosynthesis (cofactor biosynthesis) in Chitinophaga fulva.
